Pathway: Cationic antimicrobial peptide (CAMP) resistance - Sphingomonas koreensis
KEGG pathway skr01503
Organism: Sphingomonas koreensis (Prokaryotes > Bacteria > Alphaproteobacteria > Sphingomonas)
Projected from a reference pathway through KEGG orthologs, so not all of it need apply to this organism.
Class: Human Diseases > Drug resistance: antimicrobial

Cationic antimicrobial peptides (CAMPs) play an important role in host defense against microbial infection and are key components of the innate immune response. These are found among all classes of life ranging from prokaryotes to humans. In addition to the natural peptides, thousands of synthetic variants have been produced. CAMPs weaken the integrity of the bacterial inner and outer membranes and subsequently kill bacterial cells. On the other hand, bacteria have developed a number of mechanisms against CAMPs. These resistance mechanisms include decreased affinity to CAMPs by substitution of anionic cell surface constituents with cationic molecules; biosynthesis and crosslinking of cell envelope components; external trapping mechanisms that bind or neutralize the CAMPs by direct secretion of proteins, or the release of CAMPs binding molecules from the host cell surface; membrane efflux pumps; and production of peptidases.

## Interactions and regulation (reference wiring, genes placed by orthology)
- BRX40_02180 [acrA]/BRX40_12025 [acrA]/BRX40_17625 [acrA] binds BRX40_02175 [acrB]/BRX40_17620 [acrB].
- The complex of BRX40_02180 [acrA]/BRX40_12025 [acrA]/BRX40_17625 [acrA] + BRX40_02175 [acrB]/BRX40_17620 [acrB] binds BRX40_11625 [tolC]/BRX40_21245 [tolC].

## Genes
- BRX40_01190: N-acetylmuramoyl-L-alanine amidase [K01448; EC 3.5.1.28]
- BRX40_08215: protease [K04771; EC 3.4.21.107]
- BRX40_14055: peptidylprolyl isomerase [K03767; EC 5.2.1.8]
- BRX40_15445: peptidylprolyl isomerase [K03767; EC 5.2.1.8]
- BRX40_02180: efflux transporter periplasmic adaptor subunit [K03585]
- BRX40_12025: efflux transporter periplasmic adaptor subunit [K03585]
- BRX40_17625: efflux transporter periplasmic adaptor subunit [K03585]
- BRX40_02175: ABC transporter permease [K18138]
- BRX40_17620: multidrug transporter AcrB [K18138]
- BRX40_11625: hypothetical protein [K12340]
- BRX40_21245: hypothetical protein [K12340]
